2490633.3 (emmamglass/ProbioticsAndWomensHealth): Transport
Organism: Streptococcus periodonticum
43 reactions.
The model file names no subsystems; reactions are grouped by the subsystem or pathway that their identifiers have in BiGG, VMH, KEGG or MetaCyc, so a group may be only a fragment of its pathway.

reaction | equation | compartment | EC | gene rule | PMID
Light_rxn_1 | 2 NADPH [cytosol] + O2 [cytosol] + 14 H+ [cytosol] -> 2 H2O [extracellular] + 12 H+ [extracellular] + 2 NADP [cytosol] | several | - | - | -
deoxyadenosine transport via diffusion (extracellular to periplasm) | Deoxyadenosine [extracellular] <-> Deoxyadenosine [cytosol] | several | - | - | -
Trans-Rxnavi-26433.Ce.Brachyexp.2-Deoxyribose_2-Deoxyribose | Thyminose [extracellular] <-> Thyminose [cytosol] | several | - | - | -
Trithionate Reductase | Ubiquinol-8 [extracellular] + Trithionate [extracellular] <-> Sulfite [cytosol] + H2S2O3 [cytosol] + Ubiquinone-8 [cytosol] | several | - | - | -
sulfate transport exchange via proton symport | Sulfite [extracellular] + H+ [extracellular] <-> H+ [cytosol] + Sulfite [cytosol] | several | - | - | -
Pantothenate transport via diffusion (extracellular to periplasm) | PAN [extracellular] <-> PAN [cytosol] | several | - | - | -
L-proline transport via diffusion (extracellular to periplasm) | L-Proline [extracellular] <-> L-Proline [cytosol] | several | - | - | -
Cotransport of L-histidine and H+ | 2 H+ [extracellular] + 2 L-Histidine [extracellular] <-> 2 L-Histidine [cytosol] + 2 H+ [cytosol] | several | - | - | -
Glucose-1-phosphate transport via phosphate antiport | Glucose-1-phosphate [extracellular] + 2 Phosphate [extracellular] <-> 2 Phosphate [cytosol] + Glucose-1-phosphate [cytosol] | several | - | - | -
D-Glucose 1-phosphate transport via proton symport | H+ [extracellular] + Glucose-1-phosphate [extracellular] <-> H+ [cytosol] + Glucose-1-phosphate [cytosol] | several | - | - | -
Cotransport of L-leucine and H+ | 2 H+ [extracellular] + 2 L-Leucine [extracellular] <-> 2 H+ [cytosol] + 2 L-Leucine [cytosol] | several | - | - | -
ATP phosphohydrolase (polar-amino-acid-importing) | L-Tyrosine [extracellular] + H2O [extracellular] + ATP [cytosol] -> ADP [cytosol] + Phosphate [cytosol] + H+ [cytosol] + L-Tyrosine [cytosol] | several | 3.6.3.21 | - | -
Vitamin B6 Transport (Plasma Membrane) | Pyridoxol [extracellular] <-> Pyridoxol [cytosol] | several | - | - | -
sulfate transport via sodium symport | Sulfate [extracellular] + 2 Na+ [extracellular] <-> Sulfate [cytosol] + 2 Na+ [cytosol] | several | - | - | -
sulfate transport in via proton symport | Sulfate [extracellular] + H+ [extracellular] <-> Sulfate [cytosol] + H+ [cytosol] | several | 2.A.53.-.- | - | -
Abc-Type Manganese Permease Complex | Mn2+ [extracellular] + H2O [extracellular] + ATP [cytosol] <-> Mn2+ [cytosol] + ADP [cytosol] + Phosphate [cytosol] + H+ [cytosol] | several | 3.6.3.35, 3.A.1.15.-, 7.2.2.c | - | -
Biotin ABC transporter | BIOT [extracellular] + H2O [extracellular] + ATP [cytosol] -> ADP [cytosol] + Phosphate [cytosol] + H+ [cytosol] + BIOT [cytosol] | several | - | - | -
Nonpolar-Amino-Acid-Transporting Atpase | L-Valine [extracellular] + H2O [extracellular] + ATP [cytosol] -> ADP [cytosol] + Phosphate [cytosol] + H+ [cytosol] + L-Valine [cytosol] | several | 3.6.3.22 | - | -
Nicotinamide Transport | Nicotinamide [extracellular] <-> Nicotinamide [cytosol] | several | - | - | -
Folate Transport (Plasma Membrane) | Folate [extracellular] <-> Folate [cytosol] | several | - | - | -
Chloride/Proton Antiport | 2 Cl- [extracellular] + H+ [extracellular] <-> H+ [cytosol] + 2 Cl- [cytosol] | several | - | - | -
Nonpolar-Amino-Acid-Transporting Atpase | H2O [extracellular] + ATP [cytosol] + L-Tryptophan [extracellular] -> ADP [cytosol] + Phosphate [cytosol] + L-Tryptophan [cytosol] + H+ [cytosol] | several | 3.6.3.22 | - | -
nitrite Reductase (Ubiquinole-8, periplasm) | Nitrite [extracellular] + H+ [extracellular] + 3 Ubiquinol-8 [extracellular] -> 2 H2O [cytosol] + NH3 [cytosol] + 3 Ubiquinone-8 [cytosol] | several | - | - | -
Rxnbwi-115367.Ce | Co2+ [extracellular] + H2O [extracellular] + ATP [cytosol] <-> ADP [cytosol] + Phosphate [cytosol] + H+ [cytosol] + Co2+ [cytosol] | several | - | - | -
Cotransport of L-cysteine and H+ | 2 H+ [extracellular] + 2 L-Cysteine [extracellular] <-> 2 H+ [cytosol] + 2 L-Cysteine [cytosol] | several | - | - | -
Mg2+-Importing Atpase | H2O [extracellular] + ATP [cytosol] + Mg [extracellular] -> ADP [cytosol] + Phosphate [cytosol] + H+ [cytosol] + Mg [cytosol] | several | 3.6.3.2, 7.2.2.m | - | -
Monosaccharide-Transporting Atpase | Thyminose [extracellular] + H2O [extracellular] + ATP [cytosol] -> ADP [cytosol] + Phosphate [cytosol] + H+ [cytosol] + Thyminose [cytosol] | several | 3.6.3.17 | - | -
deoxycytidine transport via diffusion (extracellular to periplasm) | Deoxycytidine [extracellular] <-> Deoxycytidine [cytosol] | several | - | - | -
calcium efflux  via ABC system | H2O [extracellular] + ATP [cytosol] + Ca2+ [extracellular] <-> ADP [cytosol] + Phosphate [cytosol] + Ca2+ [cytosol] + H+ [cytosol] | several | 3.6.3.-, 3.6.3.8, 7.2.2.h | - | -
Thiamine Transport Via Abc System | Thiamin [extracellular] + H2O [extracellular] + ATP [cytosol] -> ADP [cytosol] + Phosphate [cytosol] + H+ [cytosol] + Thiamin [cytosol] | several | 7.6.2.p | - | -
Riboflavin permease | Riboflavin [extracellular] <-> Riboflavin [cytosol] | several | - | - | -
Cotransport of L-phenylalanine and H+ | 2 L-Phenylalanine [extracellular] + 2 H+ [extracellular] <-> 2 L-Phenylalanine [cytosol] + 2 H+ [cytosol] | several | - | - | -
Cotransport of L-methionine and H+ | 2 L-Methionine [extracellular] + 2 H+ [extracellular] <-> 2 L-Methionine [cytosol] + 2 H+ [cytosol] | several | - | - | -
Trans-Rxnbwi-115637.Ce.Maizeexp.Thr_Thr | H+ [extracellular] + L-Threonine [extracellular] <-> H+ [cytosol] + L-Threonine [cytosol] | several | - | - | -
aspartate-glutamate peroxisomal shuttle | L-Glutamate [extracellular] + L-Aspartate [extracellular] <-> L-Glutamate [cytosol] + L-Aspartate [cytosol] | several | - | - | -
Trans-Rxnbwi-115637.Ce.Maizeexp.Asn_Asn | H+ [extracellular] + L-Asparagine [extracellular] <-> H+ [cytosol] + L-Asparagine [cytosol] | several | - | - | -
Cotransport of L-glycine and H+ | 2 Glycine [extracellular] + 2 H+ [extracellular] <-> 2 Glycine [cytosol] + 2 H+ [cytosol] | several | - | - | -
Cotransport of L-serine and H+ | 2 L-Serine [extracellular] + 2 H+ [extracellular] <-> 2 L-Serine [cytosol] + 2 H+ [cytosol] | several | - | - | -
Cotransport of L-alanine and H+ | 2 L-Alanine [extracellular] + 2 H+ [extracellular] <-> 2 L-Alanine [cytosol] + 2 H+ [cytosol] | several | - | - | -
Trans-Rxnbwi-115637.Ce.Maizeexp.Ile_Ile | H+ [extracellular] + L-Isoleucine [extracellular] <-> H+ [cytosol] + L-Isoleucine [cytosol] | several | - | - | -
sodium independent glutamine/arginine exchange | L-Arginine [extracellular] + L-Glutamine [extracellular] <-> L-Arginine [cytosol] + L-Glutamine [cytosol] | several | - | - | -
D-Glucose Transport Via Pep:Pyr Pts | D-Glucose [extracellular] + Phosphoenolpyruvate [cytosol] -> Pyruvate [cytosol] + D-glucose-6-phosphate [cytosol] | several | - | - | -
L-Lysine Transport Out Via Proton Antiport Reversible | L-Lysine [extracellular] + H+ [extracellular] <-> L-Lysine [cytosol] + H+ [cytosol] | several | - | - | -